S-adenosylmethioninamine biosynthesis in Leptospirillum ferrodiazotrophum

Class: Amine and polyamine biosynthesis. Proteins placed by automatic annotation (unreviewed entries).

Sub-pathway: S-adenosylmethioninamine from S-adenosyl-L-methionine
Step 1 of 1: adenosylmethionine decarboxylase (EC 4.1.1.50). Genes: speH (UBAL3_44810110, C6HU44)
  S-adenosyl-L-methionine + H(+) = S-adenosyl 3-(methylsulfanyl)propylamine + CO2 [RHEA:15981]
